(R,R)-butane-2,3-diol biosynthesis in Corynebacterium falsenii

Class: Polyol metabolism. Proteins placed by automatic annotation (unreviewed entries).

Sub-pathway: (R,R)-butane-2,3-diol from pyruvate
Step 2 of 3: acetolactate decarboxylase (EC 4.1.1.5). Genes: budA (D3M95_08335, A0A418Q5T3)
  (2S)-2-acetolactate + H(+) = (R)-acetoin + CO2 [RHEA:21580]
